Organism: Xenorhabdus nematophila ATCC 19061. Proteins placed by automatic annotation (unreviewed entries).

Other members. Genes: nirB (XNC1_3907, D3VBU6)

Pathway: nitrate reduction (assimilation) (nitrogen metabolism) in Xenorhabdus nematophila ATCC 19061.
